Organism: Synechococcus lacustris str. Tous. Proteins placed by automatic annotation (unreviewed entries).

Sub-pathway: L-valine from pyruvate
Step 1 of 4: acetolactate synthase (EC 2.2.1.6). Genes: C7K08_04885 (A0A2P7EFJ7), ilvB (C7K08_03075, A0A2P7EGK4)
  2 pyruvate + H(+) = (2S)-2-acetolactate + CO2 [RHEA:25249]
Step 2 of 4: ketol-acid reductoisomerase (NADP(+)) (EC 1.1.1.86); ketol-acid reductoisomerase [NAD(P)(+)] (EC 1.1.1.383). Genes: ilvC (C7K08_03500, A0A2P7EGG1)
  (2R)-2,3-dihydroxy-3-methylbutanoate + NADP(+) = (2S)-2-acetolactate + NADPH + H(+) [RHEA:22068]
  (2R,3R)-2,3-dihydroxy-3-methylpentanoate + NADP(+) = (S)-2-ethyl-2-hydroxy-3-oxobutanoate + NADPH + H(+) [RHEA:13493]
Step 3 of 4: dihydroxy-acid dehydratase (EC 4.2.1.9). Genes: ilvD (C7K08_03950, A0A2P7EG32)
  (2R)-2,3-dihydroxy-3-methylbutanoate = 3-methyl-2-oxobutanoate + H2O [RHEA:24809]
  (2R,3R)-2,3-dihydroxy-3-methylpentanoate = (S)-3-methyl-2-oxopentanoate + H2O [RHEA:27694]
Step 4 of 4: branched-chain-amino-acid transaminase (EC 2.6.1.42). Genes: ilvE (C7K08_06710, A0A2P7EET5)
  L-isoleucine + 2-oxoglutarate = (S)-3-methyl-2-oxopentanoate + L-glutamate [RHEA:24801]
  L-leucine + 2-oxoglutarate = 4-methyl-2-oxopentanoate + L-glutamate [RHEA:18321]
  L-valine + 2-oxoglutarate = 3-methyl-2-oxobutanoate + L-glutamate [RHEA:24813]

Pathway: L-valine biosynthesis (amino-acid biosynthesis) in Synechococcus lacustris str. Tous.
